Pyridoxal 5'-phosphate biosynthesis in Penicillium ucsense

Class: Cofactor biosynthesis. Proteins placed by automatic annotation (unreviewed entries).

Member: pyridoxal 5'-phosphate synthase (glutamine hydrolyzing) (EC 4.3.3.6). Genes: PECM_005234 (A0A8J8W5D6)
  aldehydo-D-ribose 5-phosphate + D-glyceraldehyde 3-phosphate + L-glutamine = pyridoxal 5'-phosphate + L-glutamate + phosphate + 3 H2O + H(+) [RHEA:31507]
